Cytoskeleton organisation > microtubular network > Kinesin microtubule-based motor protein activities > motor protein (Kinesin-14)
Vaccinium macrocarpon, MapMan bin assignment (PLAZA 5.0)

Identifier: 20.1.3.12
Parent bin: Cytoskeleton organisation > microtubular network > Kinesin microtubule-based motor protein activities

Genes assigned to this bin (14):
- vmacro01537
- vmacro04278
- vmacro04638
- vmacro09071
- vmacro09618
- vmacro11772
- vmacro12029
- vmacro13004
- vmacro13958
- vmacro15840
- vmacro17717
- vmacro18483
- vmacro18541
- vmacro20418
